Organism: Brassica rapa
Source: PlantRegMap (part 2 of 2)

Genes with the motif in their promoter, continued:
LOC103839856, LOC103831205, LOC103829173, LOC103844492, LOC103835473, LOC103860746, LOC103841108, LOC103855274, LOC103844028, LOC103870279, LOC103848853, LOC103857384, LOC103851742, LOC103865825, LOC103862991, LOC103857611, LOC103834066, LOC103831493, LOC103869417, LOC103868113, LOC103844745, LOC103834219, LOC103853988, MIR5726, LOC103839985,
LOC103839841, LOC103837022, LOC103855821, LOC103864127, LOC103847581, TRNAL-UAA, LOC103852156, LOC103872216, LOC103872092, LOC103854785, LOC103831594, LOC103856295, LOC103861799, LOC103848828, LOC103858121, LOC103855309, LOC103841240, LOC103864665, LOC103833652, LOC103873203, LOC103861881, LOC103868557, LOC103838421, LOC103867113, LOC103849948,
LOC103834065, LOC103857612, LOC103840777, LOC103850025, LOC103855585, LOC103870240, LOC103829455, LOC103862428, LOC103841673, LOC103834185, LOC103835503, LOC103864292, LOC103841737, LOC103868997, LOC103872977, LOC103870269, LOC103852278, LOC103856551, LOC103827971, LOC103860382, LOC103869366, LOC103849726, LOC103835295, LOC103871971, LOC103865382,
LOC103869081, LOC103867694, LOC103866806, LOC103828568, LOC103836701, LOC103854581, LOC103867184, LOC103833335, LOC103874617, LOC103830563, LOC103849998, LOC103843403, LOC103846119, LOC103827555, LOC103844395, LOC103862113, LOC103866357, LOC103835222, LOC103853079, LOC103847860, LOC103830219, LOC103850067, LOC103841176, LOC103867274, LOC103841163,
LOC103869716, LOC103863130, LOC103869643, LOC103849453, LOC103849527, LOC103848566, LOC103874057, LOC103830055, LOC103831855, LOC103839371, LOC103854441, LOC103839370, LOC103856269, LOC103853163, TRNAK-CUU, LOC103862905, LOC103838775, LOC103861891, LOC103863668, LOC103867018, LOC103862211, LOC103838713, LOC103828023, LOC103835431, LOC103851362,
LOC103841851, LOC103841565, LOC103859743, LOC103860136, LOC103859849, LOC103859933, LOC103845879, LOC103872313, LOC103850723, LOC103870779, LOC103833633, LOC103859965, LOC103849563, LOC103850159, LOC103872339, LOC103854161, LOC103843319, LOC103868639, LOC103868285, LOC103844015, LOC103832703, LOC103848037, LOC103828843, LOC103828226, LOC103862728,
LOC103839845, LOC103870360, LOC103847712, TRNAG-UCC, LOC103865779, LOC103845217, LOC103871790, LOC103833119, LOC103862618, LOC103864993, LOC103867621, LOC103850763, LOC103850634, LOC103842838, LOC103852213, LOC103846340, LOC103870586, LOC103853407, LOC103845117, LOC103847570, LOC103851597, LOC103837140, LOC103849160, LOC103849334, LOC103844382,
LOC103828398, LOC103862813, LOC103866800, LOC103833799, LOC103862559, LOC103837348, LOC103854456, LOC103835432, LOC103849271, LOC103845223, LOC103874565, LOC103872865, LOC103855845, LOC103844021, LOC103867492, LOC103874185, LOC103851371, LOC103845095, LOC103845597, LOC103833289, LOC103836979, LOC103871277, LOC103839452, LOC103868595, LOC103874362,
LOC103865395, LOC103854416, LOC103832342, LOC103867010, LOC103844203, LOC103859641, LOC103870296, LOC103839227, LOC103868907, LOC103873194, LOC103843043, LOC103863791, LOC103860384, LOC103833906, LOC103857995, LOC103861913, LOC103867414, LOC103835781, LOC103846257, LOC103833154, LOC103852436, LOC103872839, LOC103835888, LOC103850884, LOC103829980,
LOC103828038, LOC103856749, LOC103866868, LOC103864744, LOC103844561, LOC103872393, LOC103863345, LOC103845322, LOC103857221, LOC103873794, LOC103862052, LOC103872648, LOC103841520, LOC103860419, LOC103832475, LOC103830940, LOC103841634, TRNAG-CCC, LOC103839600, LOC103836847, LOC103834082, LOC103863493, LOC103867144, LOC103831076, LOC103871279,
LOC103868478, LOC103871598, LOC103869838, LOC103873581, LOC103861087, LOC103854883, LOC103866883, LOC103839756, LOC103830946, LOC103841928, LOC103851412, LOC103870043, LOC103863011, LOC103860944, LOC103847337, LOC103873484, LOC103861404, LOC103838108, LOC103859749, LOC103873398, LOC103865482, LOC103862234, LOC103834199, LOC103840855, LOC103868942,
LOC103853574, LOC103864066, LOC103852165, LOC103836488, LOC103875392, LOC103856532, LOC103870983, LOC103855234, LOC103854998, LOC103849893, LOC103848715, LOC103853376, LOC103869180, LOC103836789, LOC103851079, LOC103847788, LOC103828507, LOC103865523, TRNAP-CGG, LOC103870423, LOC103844446, LOC103857873, LOC103866329, LOC103873751, LOC103859534,
LOC103870052, LOC103855769, LOC103856358, LOC103869578, LOC103843671, LOC103839353, LOC103867609, LOC103840331, LOC103858671, LOC103859834, LOC103848231, LOC103856221, LOC103867162, LOC103829492, LOC103845475, LOC103859949, LOC103857629, LOC103834119, LOC103860249, LOC103851944, LOC103869496, LOC103860742, LOC103865403, LOC103859356, LOC103850937,
LOC103858905, LOC103869368, LOC103874717, LOC103866625, LOC103857124, LOC103849532, LOC103866689, LOC103868363, LOC103842707, LOC103873791, LOC103846182, LOC103827675, LOC103870405, LOC103852803, LOC103840239, LOC103828965, LOC103872190, LOC103861338, LOC103872264, LOC103861220, LOC103830548, LOC103854789, LOC103830368, LOC103873849, LOC103840743,
LOC103871430, LOC103831821, LOC103855414, LOC103861607, LOC103867579, LOC103833731, LOC103846658, LOC103866009, LOC103827716, LOC103845507, LOC103841081, LOC103861374, LOC103854028, LOC103869403, LOC103830172, LOC103865169, LOC103843561, LOC103851797, LOC103847492, LOC103853504, LOC103848154, LOC103861173, LOC103835374, LOC103860777, LOC103838449,
TRNAE-CUC, LOC103848821, LOC103874636, LOC103842975, LOC103847301, LOC103863404, TRNAD-GUC, LOC103863816, LOC103875248, LOC103859106, LOC103872334, LOC103849470, LOC103830398, LOC103854539, LOC103868588, LOC103861780, LOC103875287, LOC103846158, LOC103850801, LOC103854418, LOC103867679, LOC103837023, LOC103844515, LOC103868617, LOC103870941,
LOC103831512, LOC103857258, LOC103846298, LOC103838072, LOC103834104, LOC103249165, LOC103862285, LOC103857238, LOC103838119, LOC103867053, LOC103854069, LOC103867306, LOC103851133, LOC103831695, LOC103863764, LOC103873047, LOC103854813, LOC103833319, LOC103856546, LOC103858359, LOC103846174, LOC103844684, LOC103858240, LOC103867506, LOC103862742,
LOC103871177, LOC103846610, LOC103856222, LOC103861722, LOC103837832, LOC103858749, LOC103862518, LOC103872061, LOC103855076, LOC103843753, LOC103852306, LOC103827784, LOC103846856, LOC103855373, LOC103850238, LOC103862035, LOC103873511, LOC103832980, LOC103853167, LOC103846401, LOC103830447, LOC103866462, LOC103861684, LOC103875064, LOC103841840,
LOC103857309, LOC103828496, LOC103833678, LOC103873023, LOC103864757, LOC103853851, LOC103834904, LOC103831306, LOC103862674, LOC103858210, LOC103859084, LOC103836136, LOC103874049, LOC103831502, LOC103861142, LOC103851526, LOC103861885, LOC103835819, LOC103843738, LOC103838802, LOC103836556, LOC103846149, LOC103839318, LOC103842720, LOC103832503,
LOC103848861, LOC103846555, LOC103837138, LOC103841739, LOC103841377, LOC103846927, LOC103841052, LOC103839754, LOC103842992, LOC103838290, LOC103861241, LOC103843331, LOC103850045, LOC103830107, LOC103855518, LOC103833277, LOC103840222, LOC103862521, LOC103855382, LOC103832254, LOC103840836, LOC103828061, LOC103843767, LOC103835678, LOC103867203,
LOC103855953, LOC103854826, LOC103844472, LOC103874531, LOC103842671, LOC103875457, LOC103858309, LOC103874360, LOC103835252, LOC103831551, LOC103841959, LOC103839677, LOC103864530, LOC103854576, LOC103827785, LOC103840691, LOC103865191, LOC103841857, LOC103847597, LOC103873287, LOC103867860, LOC103834279, LOC103853657, LOC103868769, LOC103839907,
LOC103839483, LOC103850817, LOC103873014, LOC103839610, LOC103827807, LOC103838142, LOC103855989, LOC103829378, LOC103856880, LOC103868785, LOC103846639, LOC103828249, LOC103833986, LOC103869402, LOC103844276, LOC103867237, LOC103846091, LOC103864485, LOC103867784, LOC103835472, LOC103844014, LOC103847769, LOC103870545, LOC103865610, LOC103868112,
LOC103844008, LOC103871724, LOC103853393, LOC103855411, LOC103856046, LOC103834661, LOC103866200, LOC103872763, LOC103845274, LOC103839111, LOC103845464, LOC103833547, LOC103869701, LOC103833667, LOC103859404, LOC103846477, LOC103857159, LOC103869335, LOC103842374, LOC103848063, LOC103831245, LOC103829050, LOC103839399, LOC103842520, LOC103863045,
LOC103840513, LOC103843939, LOC103848106, LOC103833881, LOC103831971, LOC103846871, LOC103866509, LOC103863452, LOC103858850, LOC103828336, LOC103840363, LOC103857525, LOC103854888, LOC103830863, LOC103843868, LOC103854676, LOC103829322, LOC103844489, LOC103859107, LOC103846319, LOC103850374, LOC103872703, LOC103870262, LOC103835389, LOC103862814,
LOC103827897, LOC103863069, LOC103839537, LOC103852323, LOC103874589, LOC103836788, LOC103849385, LOC103871690, LOC103849054, LOC103868446, LOC103828060, LOC103830328, LOC103833979, LOC103871912, LOC103859067, LOC103860590, LOC103839607, LOC103864698, LOC103847265, LOC103855379, LOC103865808, LOC103871736, LOC103862364, LOC103852866, LOC103838519,
LOC103846460, LOC103850560, LOC103834182, LOC103841255, LOC103860926, LOC103864039, LOC103868270, LOC103862224, LOC103875213, LOC103829240, LOC103851080, LOC103831148, LOC103863873, LOC103835768, LOC103867682, LOC103858038, LOC103839463, LOC103866971, LOC103870129, LOC103837798, LOC103857810, LOC103848811, LOC103839736, LOC103871967, LOC103865780,
LOC103833260, LOC103867925, LOC103841310, LOC103863023, LOC103862126, LOC103843370, LOC103858391, LOC103874803, LOC103833761, LOC103850966, LOC103830855, LOC103863686, LOC103840983, LOC103846341, LOC103842319, LOC103865452, LOC103844097, LOC103868240, LOC103837442, LOC103856479, LOC103848162, LOC103869372, LOC103848995, LOC103842434, LOC103845535,
LOC103868307, LOC103871917, LOC103856467, LOC103845406, LOC103840217, LOC103870909, LOC103843334, LOC103854492, LOC103855452, LOC103871804, LOC103856273, LOC103872588, LOC103867846, LOC103831978, LOC103849734, LOC103854412, LOC103841647, LOC103836140, LOC103856037, LOC103828169, LOC103829415, LOC103837349, LOC103858381, LOC103867168, LOC103842249,
LOC103867779, LOC103871090, LOC103852929, LOC103835317, LOC103844832, LOC103846635, LOC103863313, LOC103858813, LOC103843453, LOC103837420, LOC103837908, LOC103836627, LOC103838628, LOC103833745, LOC103858856, LOC103873697, LOC103871653, LOC103862830, LOC103851393, LOC103831651, LOC103839019, LOC103866869, LOC103858986, LOC103857882, LOC103845016,
LOC103832750, LOC103839485, LOC103856949, LOC103851951, LOC103869025, LOC103842039, LOC103869125, LOC103852381, LOC103833194, LOC103850130, LOC103866356, LOC103872116, LOC103850993, LOC103839123, LOC103867914, LOC103850729, LOC103831023, TRNAY-GUA, LOC103843237, LOC103861128, LOC103858273, LOC103868618, LOC103868959, LOC103864349, LOC103854046,
LOC103858807, LOC103862389, LOC103855450, LOC103843991, LOC103829817, LOC103839612, LOC103867263, LOC103865646, LOC103870272, LOC103829971, LOC103829257, LOC103848902, LOC103852129, LOC103830420, MIR5716, LOC103830291, LOC103865359, LOC103859714, LOC103843532, LOC103872496, LOC103829413, LOC103862319, LOC103870732, LOC103851210, LOC103867573,
LOC103860103, LOC103845515, LOC103833806, LOC103836134, LOC103831381, LOC103833449, LOC103871151, LOC103866244, LOC103832270, LOC103837564, LOC103851619, LOC103854239, LOC103852823, LOC103859212, LOC103873854, LOC103853248, LOC103848556, LOC103850335, LOC103832099, LOC103861322, LOC103830051, LOC103858855, LOC103852098, LOC103837759, LOC103834353,
LOC103834887, LOC103848531, TRNAR-ACG, LOC103857463, LOC103851266, LOC103865065, LOC103863870, LOC103852005, LOC103864075, LOC103836006, LOC103858620, LOC103864299, LOC103861832, LOC103841458, LOC103861200, LOC103832271, LOC103860317, LOC103863405, LOC103845962, LOC103836413, LOC103871815, LOC103867787, LOC103873082, LOC103852681, LOC103864986,
LOC103873253, LOC103840579, TRNAG-GCC, LOC103855587, LOC103848238, LOC103867631, LOC103839071, LOC103836377, LOC103870403, LOC103850412, LOC103872207, TRNAS-UGA, LOC103836741, LOC103834481, LOC103870942, LOC103869600, LOC103855750, LOC103836010, LOC103845992, LOC103852809, LOC103866125, LOC103864057, LOC103845955, LOC103873909, LOC103839081,
LOC103851097, LOC103861959, LOC103870559, LOC103875065, LOC103846475, LOC103865814, LOC103830143, LOC103854159, LOC103864807, LOC103830341, LOC103828319, LOC103848540, LOC103842644, LOC103853746, LOC103830372, LOC103855650, LOC103873148, LOC103857392, LOC103864251, LOC103862926, LOC103861854, LOC103869718, LOC103841597, LOC103834175, LOC103843949,
LOC103850932, LOC103872118, LOC103838458, LOC103835401, LOC103859792, LOC103832019, LOC103875404, LOC103843942, LOC103862718, LOC103833344, LOC103852633, LOC103873553, LOC103863000, LOC103858389, LOC103853131, LOC103842689, LOC103875260, LOC103828072, LOC103841080, LOC103872142, LOC103862953, LOC103871317, LOC103847381, LOC103827949, LOC103871378,
LOC103840247, LOC103868786, LOC103844969, LOC103834586, LOC103846966, TRNAA-AGC, LOC103862327, LOC103842527, LOC103852879, LOC103831104, LOC103862876, LOC103857838, LOC103861386, LOC103872387, LOC103848909, LOC103829182, LOC103850164, LOC103830400, LOC103873515, LOC103866759, LOC103863140, LOC103833988, LOC103840138, LOC103851642, LOC103834323,
LOC103828420, LOC103844852, LOC103835302, LOC103832228, LOC103851465, LOC103858975, LOC103854118, LOC103865194, LOC103866091, LOC103866321, LOC103831532, LOC103868203, LOC103840739, LOC103874730, LOC103846556, LOC103854286, LOC103834757, LOC103830465, LOC103838857, LOC103836343, LOC103850985, LOC103873351, LOC103849898, LOC103864092, LOC103871748,
LOC103849539, LOC103863368, LOC103851772, LOC103847383, LOC103844993, LOC103831365, LOC103830130, LOC103874141, LOC103832468, LOC103840231, LOC103873991, LOC103836621, LOC103840864, LOC103832502, LOC103864617, LOC103840288, LOC103829139, LOC103833142, LOC103836989, LOC103855338, LOC103832365, LOC103871189, LOC103853309, LOC103869112, LOC103873342,
LOC103845264, LOC103861848, LOC103850069, LOC103857564, LOC103858046, LOC103864920, LOC103865623, LOC103862624, LOC103866033, LOC103865148, LOC103864561, LOC103841084, TRNAP-UGG, LOC103866753, LOC103868288, LOC103850216, LOC103868866, LOC103875303, LOC103871385, LOC103870445, LOC103862854, LOC103857428, LOC103874688, LOC103831701, LOC103835442,
LOC103869207, LOC103855208, LOC103874935, LOC103867283, LOC103842901, LOC103858223, LOC103866139, LOC103870098, LOC103834328, LOC103870692, LOC103856757, LOC103830611, LOC103860239, LOC103858488, LOC103841459, LOC103859667, LOC103874124, LOC103852479, LOC103857601, LOC103833099, LOC103829526, LOC103858049, LOC103872353, LOC103863495, LOC103847933,
LOC103827970, LOC103868313, LOC103841838, LOC103835928, LOC103834111, LOC103841813, LOC103828998, LOC103870613, LOC103851074, LOC103867440, LOC103869376, LOC103839670, LOC103858948, LOC103847274, LOC103848934, LOC103831118, LOC103845889, LOC103863297, LOC103838212, LOC103833860, LOC103853600, LOC103869788, LOC103849820, LOC103828611, LOC103867881,
LOC103854872, LOC103842441, LOC103855197, LOC103839480, TRNAM-CAU, LOC103828637, LOC103838090, LOC103874098, LOC103855042, LOC103863175, LOC103829009, LOC103856548, LOC103872536, LOC103834992, LOC103872464, LOC103848187, LOC103847144, LOC103862221, LOC103871139, LOC103842433, LOC103848880, LOC103830450, LOC103863996, LOC103870094, LOC103847043,
LOC103857415, LOC103833031, LOC103840525, MIR164A, LOC103833343, LOC103859642, LOC103836703, LOC103847666, LOC103860668, LOC103843100, LOC103861244, LOC103873355, LOC103842908, LOC103853259, LOC103865832, LOC103831792, LOC103839419, LOC103872505, LOC103829380, LOC103860162, LOC103845236, LOC103857301, LOC103841797, LOC103831561, LOC103847813,
LOC103835845, LOC103873211, LOC103837163, LOC103861823, LOC103872991, LOC103830760, LOC103844037, LOC103843812, LOC103850394, LOC103865369, LOC103849298, LOC103867990, LOC103864119, LOC103842379, LOC103850624, LOC103864063, LOC103843574, LOC103841445, LOC103862582, LOC103827593, LOC103835809, LOC103838944, LOC103834447, LOC103830390, LOC103834291,
LOC103828266, LOC103844513, LOC103866853, LOC103839520, LOC103870351, LOC103840101, LOC103842199, LOC103862496, LOC103827646, LOC103835239, LOC103866624, LOC103856208, LOC103863455, LOC103846860, LOC103844904, LOC103846038, LOC103870136, LOC103853740, LOC103848637, LOC103845247, LOC103871833, LOC103847181, LOC103843781, LOC103858394, LOC103830861,
LOC103854482, LOC103847734, LOC103875417, LOC103854964, LOC103867341, LOC103843087, LOC103832215, LOC103843246, LOC103865129, LOC103846065, LOC103848586, LOC103842343, LOC103846938, LOC103862588, LOC103861059, LOC103831962, LOC103871958, LOC103864029, LOC103828594, LOC103831018, LOC103830017, LOC103843826, LOC103850618, LOC103859379, LOC103871767,
LOC103846476, LOC103830890, LOC103875237, LOC103871914, LOC103841679, LOC103845297, LOC103830116, LOC103870234, LOC103835158, LOC103846519, LOC103847774, LOC103873788, LOC103860778, LOC103829003, LOC103854737, LOC103866742, LOC103859222, LOC103868335, LOC103870435, LOC103856309, LOC103850409, LOC103843462, LOC103871816, LOC103836089, LOC103828344,
LOC103852503, LOC103862717, LOC103831101, LOC103858218, LOC103850397, LOC103869559, LOC103835287, LOC103848179, LOC103842939, LOC103867873, LOC103856318, LOC103864371, LOC103857868, LOC103830872, LOC103855232, LOC103846203, LOC103863898, LOC103849808, LOC103843619, LOC103847783, LOC103845660, LOC103852031, LOC103872913, LOC103846350, LOC103871696,
LOC103859464, LOC103859844, LOC103859363, LOC103833719, LOC103871158, LOC103853714, LOC103853551, LOC103852775, LOC103827825, LOC103849632, LOC103856861, LOC103873990, LOC103862086, LOC103844384, LOC103842810, LOC103862549, LOC103849769, LOC103830461, LOC103848240, LOC103865163, LOC103846390, LOC103837617, LOC103831363, LOC103836814, LOC103835182,
LOC103828711, LOC103844378, LOC103868863, LOC103840901, LOC103834934, LOC103836422, LOC103839176, LOC103865366, LOC103871129, LOC103829950, LOC103864772, LOC103860557, LOC103843666, LOC103836634, MIR1140, LOC103839669, LOC103833563, LOC103840411, LOC103838852, LOC103869775, LOC103855462, LOC103871878, LOC103833093, LOC103845972, LOC103841557,
LOC103848970, LOC103856253, LOC103836286, LOC103865604, LOC103861410, LOC103859932, LOC103842944, LOC103870723, LOC103838374, LOC103842447, TRNAT-AGU, LOC103858700, LOC103864277, LOC103874587, LOC103834166, LOC103852830, LOC103830124, LOC103849086, LOC103833202, LOC103844155, LOC103861274, LOC103873972, LOC103846006, LOC103857890, LOC103838914,
LOC103839728, LOC103861952, LOC103833273, LOC103852173, LOC103852656, LOC103862513, LOC103872434, LOC103851260, LOC103853748, LOC103827540, LOC103830671, LOC103864943, LOC103847502, LOC103853390, LOC103832774, LOC103863893, LOC103831390, LOC103872280, LOC103850221, LOC103869894, LOC103834301, LOC103861714, LOC103847927, LOC103843966, LOC103846729,
LOC103841039, LOC103856241, LOC103839211, LOC103863557, LOC103862799, LOC103838807, LOC103871138, LOC103870332, LOC103868919, LOC103847928, LOC103867909, LOC103869359, LOC103868906, TRNAI-AAU, LOC103850749, LOC103843155, LOC103842272, LOC103850907, LOC103856184, LOC103866032, LOC103852954, LOC103831940, LOC103850210, LOC103857190, LOC103871865,
LOC103841511, LOC103874208

Regulon: LOC103845870 targets
